A KEGG organism pathway
Organism: Marisediminicola antarctica (Prokaryotes > Bacteria > Actinomycetota > Marisediminicola)
Projected from a reference pathway through KEGG orthologs, so not all of it need apply to this organism.

Genes:
BHD05_02215: flagellar hook-basal body complex protein FliE [K02408]
BHD05_02220: flagellar M-ring protein FliF [K02409]
BHD05_02225: flagellar motor switch protein FliG [K02410]
BHD05_02230: hypothetical protein [K02411]
BHD05_02235: EscN/YscN/HrcN family type III secretion system ATPase [K02412; EC 7.4.2.8]
BHD05_02240: hypothetical protein [K02413]
BHD05_02275: hypothetical protein [K02416]
BHD05_02280: flagellar motor switch protein FliN [K02417]
BHD05_02285: flagellar biosynthetic protein FliO [K02418]
BHD05_02290: flagellar biosynthetic protein FliP [K02419]
fliQ (BHD05_02295): flagellar export apparatus protein FliQ [K02420]
BHD05_02300: flagellar biosynthetic protein FliR [K02421]
flhA (BHD05_02310): EscV/YscV/HrcV family type III secretion system export apparatus protein [K02400]
BHD05_02305: type III secretion protein [K02401]
BHD05_02205: flagellar biosynthesis protein FlgB [K02387]
BHD05_02210: flagellar basal-body rod protein FlgC [K02388]
BHD05_02250: flagellar hook capping protein [K02389]
BHD05_02255: flagellar hook protein [K02390]
BHD05_02170: flagellar hook-associated protein FlgK [K02396]
BHD05_02165: flagellar hook-associated protein 3 [K02397]
BHD05_02185: flagellin [K02406]
BHD05_02190: flagellar hook-associated protein [K02407]
BHD05_02195: flagellar export chaperone FliS [K02422]
BHD05_02265: flagellar motor protein MotA [K02556]
BHD05_02270: hypothetical protein [K02557]
BHD05_02930: polar amino acid ABC transporter substrate-binding protein [K02424]
BHD05_10005: RNA polymerase sigma factor [K03086]
BHD05_02180: flagellar biosynthesis protein FliA [K02405]

Name of this pathway: Flagellar assembly - Marisediminicola antarctica
KEGG pathway mant02040
Class: Cellular Processes > Cell motility
